Thiamine diphosphate biosynthesis in Mucilaginibacter yixingensis

Class: Cofactor biosynthesis. Proteins placed by automatic annotation (unreviewed entries).

Sub-pathway: thiamine phosphate from 4-amino-2-methyl-5-diphosphomethylpyrimidine and 4-methyl-5-(2-phosphoethyl)-thiazole
Step 1 of 1: thiamine phosphate synthase (EC 2.5.1.3). Genes: thiE (C8P68_104145, A0A2T5J9B5)
  2-[(2R,5Z)-2-carboxy-4-methylthiazol-5(2H)-ylidene]ethyl phosphate + 4-amino-2-methyl-5-(diphosphooxymethyl)pyrimidine + 2 H(+) = thiamine phosphate + CO2 + diphosphate [RHEA:47844]
  2-(2-carboxy-4-methylthiazol-5-yl)ethyl phosphate + 4-amino-2-methyl-5-(diphosphooxymethyl)pyrimidine + 2 H(+) = thiamine phosphate + CO2 + diphosphate [RHEA:47848]
  4-methyl-5-(2-phosphooxyethyl)-thiazole + 4-amino-2-methyl-5-(diphosphooxymethyl)pyrimidine + H(+) = thiamine phosphate + diphosphate [RHEA:22328]

Sub-pathway: thiamine diphosphate from thiamine phosphate
Step 1 of 1: thiamine-phosphate kinase (EC 2.7.4.16). Genes: thiL (C8P68_102832, A0A2T5JE05)
  thiamine phosphate + ATP = thiamine diphosphate + ADP [RHEA:15913]

Not placed at a step:
Member: phosphomethylpyrimidine synthase (EC 4.1.99.17). Genes: thiC (C8P68_104147, A0A2T5J9A6)
  5-amino-1-(5-phospho-beta-D-ribosyl)imidazole + S-adenosyl-L-methionine = 4-amino-2-methyl-5-(phosphooxymethyl)pyrimidine + CO + 5'-deoxyadenosine + formate + L-methionine + 3 H(+) [RHEA:24840]
Member: thiazole synthase (EC 2.8.1.10). Genes: thiG (C8P68_104144, A0A2T5J9H6)
  [ThiS sulfur-carrier protein]-C-terminal-Gly-aminoethanethioate + 2-iminoacetate + 1-deoxy-D-xylulose 5-phosphate = [ThiS sulfur-carrier protein]-C-terminal Gly-Gly + 2-[(2R,5Z)-2-carboxy-4-methylthiazol-5(2H)-ylidene]ethyl phosphate + 2 H2O + H(+) [RHEA:26297]
